EMBL GEMs Selenihalanaerobacter shriftii ATCC BAA 73: Anaplerotic Reactions
Organism: Selenihalanaerobacter shriftii ATCC BAA 73
4 reactions and 5 genes.
The model file names no subsystems; reactions are grouped by the subsystem or pathway that their identifiers have in BiGG, VMH, KEGG or MetaCyc, so a group may be only a fragment of its pathway.

- L-Malate + NAD+ => CO2 + NADH + Pyruvate in the cytosol. Malic enzyme (NAD) (EC 1.1.1.39), encoded by WP_078809063.1 or WP_078810020.1.
- L-Malate + NADP+ => CO2 + NADPH + Pyruvate in the cytosol. Malic enzyme (NADP) (EC 1.1.1.40), encoded by WP_078809063.1.
- H2O + Diphosphate => H+ + 2 Phosphate in the cytosol. Inorganic diphosphatase (EC 3.6.1.1), encoded by WP_078808759.1 or WP_078808948.1 or WP_078811188.1.
- H2O + Inorganic triphosphate => H+ + Phosphate + Diphosphate in the cytosol. Inorganic triphosphatase (EC 3.6.1.25), encoded by WP_078808759.1 or WP_078811188.1.

Genes: WP_078809063.1, WP_078810020.1, WP_078808759.1, WP_078808948.1, WP_078811188.1